A KEGG organism pathway
Organism: Natrinema pallidum (Prokaryotes > Archaea > Methanobacteriota > Natrinema)
The steps and any description are KEGG's general ones. This genome's genes are matched to them by orthology.

Reaction sequence 1:
1) L-Glutamate => L-Glutamyl 5-phosphate. ATP + L-Glutamate <=> ADP + L-Glutamyl 5-phosphate (R00239, EC 2.7.2.11). Catalysed by glutamate 5-kinase: proB (FGF80_06380).
2) L-Glutamyl 5-phosphate => L-Glutamate 5-semialdehyde. L-Glutamate 5-semialdehyde + Orthophosphate + NADP+ <=> L-Glutamyl 5-phosphate + NADPH + H+ (R03313, EC 1.2.1.41). Catalysed by glutamate-5-semialdehyde dehydrogenase: FGF80_06375.
3) L-Glutamate 5-semialdehyde <=> (S)-1-Pyrroline-5-carboxylate. L-Glutamate 5-semialdehyde <=> (S)-1-Pyrroline-5-carboxylate + H2O (R03314). Non-enzymatic.
4) (S)-1-Pyrroline-5-carboxylate <=> L-Proline. L-Proline + NADP+ <=> (S)-1-Pyrroline-5-carboxylate + NADPH + H+ (R01251, EC 1.5.1.2). Catalysed by pyrroline-5-carboxylate reductase: proC (FGF80_06385).

Reaction sequence 2 (genes listed for only part of it):
1) L-Ornithine <=> L-Glutamate 5-semialdehyde. Reaction R00667. No gene is listed for this step.
2) L-Glutamate 5-semialdehyde <=> (S)-1-Pyrroline-5-carboxylate. L-Glutamate 5-semialdehyde <=> (S)-1-Pyrroline-5-carboxylate + H2O (R03314). Non-enzymatic.
3) (S)-1-Pyrroline-5-carboxylate <=> L-Proline. L-Proline + NAD+ <=> (S)-1-Pyrroline-5-carboxylate + NADH + H+ (R01248, EC 1.5.1.2). Catalysed by pyrroline-5-carboxylate reductase: proC. Alternatively: Reaction R01251 (proC), as in step 4 of reaction sequence 1.
4) L-Proline => (S)-1-Pyrroline-5-carboxylate. L-Proline + Quinone <=> (S)-1-Pyrroline-5-carboxylate + Hydroquinone (R01253, EC 1.5.5.2). Catalysed by proline dehydrogenase: FGF80_06820, FGF80_18370.

Reaction sequence 3 (genes listed for only part of it):
1) L-Arginine => Agmatine. L-Arginine <=> Agmatine + CO2 (R00566, EC 4.1.1.19). Catalysed by arginine decarboxylase: FGF80_08750.
2) Agmatine => Putrescine. Agmatine + H2O <=> Putrescine + Urea (R01157, EC 3.5.3.11). Catalysed by agmatinase: speB (FGF80_08225).
3) New starting compound: S-Adenosyl-L-methionine => S-Adenosylmethioninamine. Reaction R00178. No gene is listed for this step.
4) S-Adenosylmethioninamine + Putrescine => Spermidine. Reaction R01920. No gene is listed for this step.

Further reactions:
- N4-Acetylaminobutanal => 4-Acetamidobutanoate. N4-Acetylaminobutanal + NAD+ + H2O <=> 4-Acetamidobutanoate + NADH + H+ (R05050, EC 1.2.1.3). Catalysed by aldehyde dehydrogenase (NAD+): FGF80_02780, FGF80_16170, FGF80_07505, FGF80_02705, FGF80_16015, FGF80_17470.
- L-Arginine => L-Ornithine. L-Arginine + H2O <=> L-Ornithine + Urea (R00551, EC 3.5.3.1). Catalysed by arginase: rocF (FGF80_02460), rocF (FGF80_17480).
- 4-Aminobutyraldehyde => 4-Aminobutanoate. 4-Aminobutyraldehyde + NADP+ + H2O <=> 4-Aminobutanoate + NADPH + H+ (R01986, EC 1.2.1.3). Catalysed by aldehyde dehydrogenase (NAD+): FGF80_02780, FGF80_16170, FGF80_07505, FGF80_02705, FGF80_16015, FGF80_17470.
- 4-Aminobutyraldehyde => 4-Aminobutanoate. 4-Aminobutyraldehyde + NAD+ + H2O <=> 4-Aminobutanoate + NADH + H+ (R02549, EC 1.2.1.3). Catalysed by aldehyde dehydrogenase (NAD+): FGF80_02780, FGF80_16170, FGF80_07505, FGF80_02705, FGF80_16015, FGF80_17470.
- Creatinine <=> Creatine. Creatinine + H2O <=> Creatine (R01884, EC 3.5.2.10). Catalysed by creatinine amidohydrolase: FGF80_16900, FGF80_11085, FGF80_15440.
- N-Methylhydantoin <=> N-Carbamoylsarcosine. ATP + N-Methylhydantoin + 2 H2O <=> ADP + Orthophosphate + N-Carbamoylsarcosine (R03187, EC 3.5.2.14). Catalysed by N-methylhydantoinase A: FGF80_09555; N-methylhydantoinase B: FGF80_09560.
- L-1-Pyrroline-3-hydroxy-5-carboxylate => Hydroxyproline. Hydroxyproline + NAD+ <=> L-1-Pyrroline-3-hydroxy-5-carboxylate + NADH + H+ (R03291, EC 1.5.1.2). Catalysed by pyrroline-5-carboxylate reductase: proC.
- L-1-Pyrroline-3-hydroxy-5-carboxylate => Hydroxyproline. Hydroxyproline + NADP+ <=> L-1-Pyrroline-3-hydroxy-5-carboxylate + NADPH + H+ (R03293, EC 1.5.1.2). Catalysed by pyrroline-5-carboxylate reductase: proC.
- L-erythro-4-Hydroxyglutamate => (4R)-4-Hydroxy-2-oxoglutarate. L-erythro-4-Hydroxyglutamate + 2-Oxoglutarate <=> (4R)-4-Hydroxy-2-oxoglutarate + L-Glutamate (R05052, EC 2.6.1.1). Catalysed by aspartate aminotransferase: FGF80_03580, FGF80_13325, FGF80_03965.

Name of this pathway: Arginine and proline metabolism - Natrinema pallidum
KEGG pathway npl00330
Class: Metabolism > Amino acid metabolism

Modules complete in this genome:
- Proline biosynthesis, glutamate => proline (M00015)
